AGORA2 Achromobacter xylosoxidans ERR2221247: Naphthalene degradation
Organism: Achromobacter xylosoxidans ERR2221247
3 reactions and 2 genes.

1. salicylate,NADH:oxygen oxidoreductase (HSNOOX), EC 1.14.13.1
   4-Hydroxymethylsalicylate + 2 H+ + NADH + O2 => 4-Hydroxymethylcatechol + CO2 + H2O + NAD+  (cytosol)
   Genes: ERR2221247.contigs.RAST.CDS.4124 or ERR2221247.contigs.RAST.CDS.4819

2. salicylate,NADH:oxygen oxidoreductase (MCREAOOX), EC 1.14.13.1
   2 H+ + m-Cresotic acid + NADH + O2 => 4-Methylcatechol + CO2 + H2O + NAD+  (cytosol)
   Genes: ERR2221247.contigs.RAST.CDS.4124 or ERR2221247.contigs.RAST.CDS.4819

3. salicylate,NADH:oxygen oxidoreductase (SNOOX), EC 1.14.13.1
   3-Methylsalicylate + 2 H+ + NADH + O2 => 3-Methylcatechol + CO2 + H2O + NAD+  (cytosol)
   Genes: ERR2221247.contigs.RAST.CDS.4819 or ERR2221247.contigs.RAST.CDS.4124

Genes: ERR2221247.contigs.RAST.CDS.4124, ERR2221247.contigs.RAST.CDS.4819